Organism: Artemisia annua. Proteins placed by automatic annotation (unreviewed entries).

Member: tRNA 4-demethylwyosine synthase (AdoMet-dependent) (EC 4.1.3.44). Genes: CTI12_AA283540 (A0A2U1NCI5)
  N(1)-methylguanosine(37) in tRNA(Phe) + pyruvate + S-adenosyl-L-methionine = 4-demethylwyosine(37) in tRNA(Phe) + 5'-deoxyadenosine + L-methionine + CO2 + H2O [RHEA:36347]
Member: tRNA(Phe) 7-[(3-amino-3-carboxypropyl)-4-demethylwyosine(37)-N(4)]-methyltransferase (EC 2.1.1.282); tRNA(Phe) (4-demethylwyosine(37)-C(7)) aminocarboxypropyltransferase (EC 2.5.1.114). Genes: CTI12_AA585710 (A0A2U1KMM3)
  4-demethyl-7-[(3S)-3-amino-3-carboxypropyl]wyosine(37) in tRNA(Phe) + S-adenosyl-L-methionine = 7-[(3S)-3-amino-3-carboxypropyl]wyosine(37) in tRNA(Phe) + S-adenosyl-L-homocysteine + H(+) [RHEA:36635]
  4-demethylwyosine(37) in tRNA(Phe) + S-adenosyl-L-methionine = 4-demethyl-7-[(3S)-3-amino-3-carboxypropyl]wyosine(37) in tRNA(Phe) + S-methyl-5'-thioadenosine + H(+) [RHEA:36355]
Other members. Genes: CTI12_AA283540 (A0A2U1NCK9)

Pathway: wybutosine-tRNA(Phe) biosynthesis (trna modification) in Artemisia annua.
